D-Glutamine and D-glutamate metabolism in unclassified Bacteroides (metagenomic species pangenome msp_1904)
Subsystem of Gut microbiome atlas model msp_1904, a genome-scale metabolic model of unclassified Bacteroides (metagenomic species pangenome msp_1904). It holds 3 reactions.
The model file names no subsystems; reactions are grouped by the subsystem or pathway that their identifiers have in BiGG, VMH, KEGG or MetaCyc, so a group may be only a fragment of its pathway.

1. L-Glutamate racemase (rxn00193), EC 5.1.1.3
   L-Glutamate <-> D-Glutamate  (cytosol)

2. UDP-N-acetylmuramoyl-L-alanine:D-glutamate ligase(ADP-forming) (rxn02008), EC 6.3.2.9
   ATP + D-Glutamate + UDP-N-acetylmuramoyl-L-alanine -> ADP + Phosphate + H+ + UDP-N-acetylmuramoyl-L-alanyl-D-glutamate  (cytosol)

3. UDP-N-acetylmuramate:L-alanine ligase (ADP-forming) (rxn02286), EC 6.3.2.8
   ATP + L-Alanine + UDP-MurNAc -> ADP + Phosphate + H+ + UDP-N-acetylmuramoyl-L-alanine  (cytosol)